Isopentenyl diphosphate biosynthesis via mevalonate pathway in Cladophialophora bantiana CBS 173.52

Class: Isoprenoid biosynthesis. Proteins placed by automatic annotation (unreviewed entries).

Sub-pathway: isopentenyl diphosphate from (R)-mevalonate
Step 1 of 3: mevalonate kinase (EC 2.7.1.36). Genes: Z519_04483 (A0A0D2G7D2)
  (R)-mevalonate + ATP = (R)-5-phosphomevalonate + ADP + H(+) [RHEA:17065]
Step 2 of 3: phosphomevalonate kinase (EC 2.7.4.2). Genes: Z519_01485 (A0A0D2F702)
  (R)-5-phosphomevalonate + ATP = (R)-5-diphosphomevalonate + ADP [RHEA:16341]
Step 3 of 3: diphosphomevalonate decarboxylase (EC 4.1.1.33). Genes: Z519_03931 (A0A0D2G9P7)
  (R)-5-diphosphomevalonate + ATP = isopentenyl diphosphate + ADP + CO2 + phosphate [RHEA:23732]
